Organism: Bordetella genomosp. 12. Proteins placed by automatic annotation (unreviewed entries).

Member: gamma-glutamyltransferase (EC 2.3.2.2); glutathione gamma-glutamate hydrolase (EC 3.4.19.13). Genes: CAL22_04450 (A0A261VUK6)
  an N-terminal (5-L-glutamyl)-[peptide] + an alpha-amino acid = 5-L-glutamyl amino acid + an N-terminal L-alpha-aminoacyl-[peptide] [RHEA:23904]
  an S-substituted glutathione + H2O = an S-substituted L-cysteinylglycine + L-glutamate [RHEA:59468]
  glutathione + H2O = L-cysteinylglycine + L-glutamate [RHEA:28807]
Member: glutathione gamma-glutamate hydrolase (EC 3.4.19.13); gamma-glutamyltransferase (EC 2.3.2.2). Genes: CAL22_07350 (A0A261VL32)
  glutathione + H2O = L-cysteinylglycine + L-glutamate [RHEA:28807]
  an N-terminal (5-L-glutamyl)-[peptide] + an alpha-amino acid = 5-L-glutamyl amino acid + an N-terminal L-alpha-aminoacyl-[peptide] [RHEA:23904]
  an S-substituted glutathione + H2O = an S-substituted L-cysteinylglycine + L-glutamate [RHEA:59468]
Member: glutathione gamma-glutamate hydrolase (EC 3.4.19.13); gamma-glutamyltransferase (EC 2.3.2.2). Genes: CAL22_09225 (A0A261VKG5)
  glutathione + H2O = L-cysteinylglycine + L-glutamate [RHEA:28807]
  an S-substituted glutathione + H2O = an S-substituted L-cysteinylglycine + L-glutamate [RHEA:59468]
  an N-terminal (5-L-glutamyl)-[peptide] + an alpha-amino acid = 5-L-glutamyl amino acid + an N-terminal L-alpha-aminoacyl-[peptide] [RHEA:23904]

Pathway: glutathione metabolism (sulfur metabolism) in Bordetella genomosp. 12.
